# RNA processing > pre-mRNA splicing > U12-type-intron-specific minor spliceosome > U11/U12 small nuclear ribonucleoprotein particle (snRNP) > protein factor (U11/U12-65K)

Organism: Arabidopsis thaliana
Source: MapMan bin assignment (PLAZA 5.0)

Genes assigned to this bin (1):
- AT1G09230 (RNA-binding (RRM/RBD/RNP motifs) family protein)

Identifier: 16.2.4.2.4
Parent bin: RNA processing > pre-mRNA splicing > U12-type-intron-specific minor spliceosome > U11/U12 small nuclear ribonucleoprotein particle (snRNP)
